A KEGG organism pathway
Organism: Allorhizobium ampelinum (Prokaryotes > Bacteria > Alphaproteobacteria > Allorhizobium)
The steps and any description are KEGG's general ones. This genome's genes are matched to them by orthology.

Reaction sequence 1 (genes listed for only part of it)
Step 1: D-Mannose => D-Mannose 6-phosphate. Reaction R01326. No gene is listed for this step.
Step 2: D-Mannose 6-phosphate <=> D-Mannose 1-phosphate (R01818, EC 5.4.2.8). Catalysed by phosphomannomutase: noeK (Avi_0126).
Step 3: D-Mannose 1-phosphate => GDP-mannose. GTP + D-Mannose 1-phosphate <=> Diphosphate + GDP-mannose (R00885, EC 2.7.7.13). Catalysed by mannose-1-phosphate guanylyltransferase: Avi_3751.

Further reactions
- D-Fructose => D-Fructose 6-phosphate. ATP + D-Fructose <=> ADP + D-Fructose 6-phosphate (R00760, EC 2.7.1.4). Catalysed by fructokinase: scrK (Avi_0530).
- D-Fructose 6-phosphate <=> D-Fructose 1,6-bisphosphate. Diphosphate + D-Fructose 6-phosphate <=> Orthophosphate + D-Fructose 1,6-bisphosphate (R00764, EC 2.7.1.90). Catalysed by diphosphate-dependent phosphofructokinase: pfp (Avi_2909).
- D-Fructose 1,6-bisphosphate <=> D-Glyceraldehyde 3-phosphate. D-Fructose 1,6-bisphosphate <=> Glycerone phosphate + D-Glyceraldehyde 3-phosphate (R01068, EC 4.1.2.13). Catalysed by fructose-bisphosphate aldolase, class I: Avi_3652.
- D-Glyceraldehyde 3-phosphate <=> Glycerone phosphate (R01015, EC 5.3.1.1). Catalysed by triosephosphate isomerase (TIM): tpiA (Avi_2230).
- D-Fructose 1-phosphate <=> Glycerone phosphate + D-Glyceraldehyde (R02568, EC 4.1.2.13). Catalysed by fructose-bisphosphate aldolase, class I: Avi_3652.
- D-Mannose => D-Mannose 6-phosphate. Protein N(pi)-phospho-L-histidine + D-Mannose <=> Protein histidine + D-Mannose 6-phosphate (R02630, EC 2.7.1.191). Catalysed by mannose PTS system EIIA component: Avi_0047.
- L-Rhamnose <=> L-Rhamnulose (R02437, EC 5.3.1.14). Catalysed by L-rhamnose isomerase / sugar isomerase: rhaI (Avi_6263).
- alpha-D-Glucose <=> D-Fructose (R00878, EC 5.3.1.5). Catalysed by xylose isomerase: Avi_7362, xylA (Avi_3832).
- L-Fuculose 1-phosphate => (S)-Lactaldehyde + Glycerone phosphate. L-Fuculose 1-phosphate <=> Glycerone phosphate + (S)-Lactaldehyde (R02262, EC 4.1.2.17). Catalysed by L-fuculose-phosphate aldolase: Avi_5230.
- L-Fucose => L-Fucono-1,5-lactone. L-Fucose + NAD+ <=> L-Fucono-1,5-lactone + NADH + H+ (R08926, EC 1.1.1.122). Catalysed by D-threo-aldose 1-dehydrogenase: fdh (Avi_6096), Avi_5131.
- L-Fucono-1,5-lactone => L-Fuconate. L-Fucono-1,5-lactone + H2O <=> L-Fuconate (R10689, EC 3.1.1.120). Catalysed by L-fucono-1,5-lactonase: Avi_6094, Avi_5130.
- L-Fuconate => 2-Dehydro-3-deoxy-L-fuconate. L-Fuconate <=> 2-Dehydro-3-deoxy-L-fuconate + H2O (R03688, EC 4.2.1.68). Catalysed by L-fuconate dehydratase: Avi_5129.
- 2-Dehydro-3-deoxy-L-fuconate => 2,4-Diketo-3-deoxy-L-fuconate. 2-Dehydro-3-deoxy-L-fuconate + NAD+ <=> 2,4-Diketo-3-deoxy-L-fuconate + NADH + H+ (R10690, EC 1.1.1.434). Catalysed by 2-dehydro-3-deoxy-L-fuconate 4-dehydrogenase: Avi_5692.
- Mannitol <=> D-Fructose. Mannitol + NAD+ <=> D-Fructose + NADH + H+ (R00868, EC 1.1.1.67). Catalysed by mannitol 2-dehydrogenase: mtlK (Avi_3572).

This pathway is Fructose and mannose metabolism - Allorhizobium ampelinum.
KEGG pathway avi00051
Class: Metabolism > Carbohydrate metabolism
